Peptidoglycan recycling in Aerosticca soli

Class: Cell wall biogenesis. Proteins placed by automatic annotation (unreviewed entries).

Member: anhydro-N-acetylmuramic acid kinase (EC 2.7.1.170). Genes: anmK (ALSL_0076, A0A2Z6E1A4)
  1,6-anhydro-N-acetyl-beta-muramate + ATP + H2O = N-acetyl-D-muramate 6-phosphate + ADP + H(+) [RHEA:24952]
Member: UDP-N-acetylmuramate L-alanyl-gamma-D-glutamyl-meso-2,6-diaminoheptanedioate ligase (EC 6.3.2.45). Genes: mpl (ALSL_2101, A0A2Z6E6S6)
  UDP-N-acetyl-alpha-D-muramate + L-alanyl-gamma-D-glutamyl-meso-2,6-diaminopimelate + ATP = UDP-N-acetyl-alpha-D-muramoyl-L-alanyl-gamma-D-glutamyl-meso-2,6-diaminopimelate + ADP + phosphate + H(+) [RHEA:29563]
Other members. Genes: nagZ (ALSL_1161, A0A2Z6E4A0)
